Pathway: Pantothenate and CoA biosynthesis - Microlunatus sp. Gsoil 973
KEGG pathway micg00770
Organism: Microlunatus sp. Gsoil 973 (Prokaryotes > Bacteria > Actinomycetota > Microlunatus)
Genes are placed on KEGG's reference pathway by orthology. The organism may not use every step.
Class: Metabolism > Metabolism of cofactors and vitamins

Coenzyme A biosynthesis, pantothenate => CoA (module M00120, complete in this genome)
Step 1: Pantothenate => D-4'-Phosphopantothenate. ATP + Pantothenate <=> ADP + D-4'-Phosphopantothenate (R03018, EC 2.7.1.33). Catalysed by type I pantothenate kinase: GJV80_22370.
Step 2: D-4'-Phosphopantothenate => (R)-4'-Phosphopantothenoyl-L-cysteine. CTP + D-4'-Phosphopantothenate + L-Cysteine <=> CMP + Diphosphate + (R)-4'-Phosphopantothenoyl-L-cysteine (R04231, EC 6.3.2.5). Catalysed by phosphopantothenoylcysteine decarboxylase / phosphopantothenate---cysteine ligase: coaBC (GJV80_07770).
Step 3: (R)-4'-Phosphopantothenoyl-L-cysteine => Pantetheine 4'-phosphate. (R)-4'-Phosphopantothenoyl-L-cysteine <=> Pantetheine 4'-phosphate + CO2 (R03269, EC 4.1.1.36). Catalysed by phosphopantothenoylcysteine decarboxylase / phosphopantothenate---cysteine ligase: coaBC.
Step 4: Pantetheine 4'-phosphate <=> Dephospho-CoA. ATP + Pantetheine 4'-phosphate <=> Diphosphate + Dephospho-CoA (R03035, EC 2.7.7.3). Catalysed by pantetheine-phosphate adenylyltransferase: coaD (GJV80_03785).
Step 5: Dephospho-CoA => CoA. ATP + Dephospho-CoA <=> ADP + CoA (R00130, EC 2.7.1.24). Catalysed by dephospho-CoA kinase: GJV80_03025.

Further reactions
  2-Dehydropantoate <=> (R)-Pantoate. (R)-Pantoate + NADP+ <=> 2-Dehydropantoate + NADPH + H+ (R02472, EC 1.1.1.169). Catalysed by 2-dehydropantoate 2-reductase: GJV80_14205.
  L-Valine <=> 3-Methyl-2-oxobutanoic acid. L-Valine + 2-Oxoglutarate <=> 3-Methyl-2-oxobutanoic acid + L-Glutamate (R01214, EC 2.6.1.42). Catalysed by branched-chain amino acid aminotransferase: GJV80_10100, GJV80_19215.
  3-Aminopropanal => beta-Alanine. 3-Aminopropanal + NAD+ + H2O <=> beta-Alanine + NADH + H+ (R00904, EC 1.2.1.3). Catalysed by aldehyde dehydrogenase (NAD+): GJV80_22760.
  CoA + Apo-[acyl-carrier protein] => Acyl-carrier protein + Adenosine 3',5'-bisphosphate. CoA + Apo-[acyl-carrier protein] <=> Adenosine 3',5'-bisphosphate + Acyl-carrier protein (R01625, EC 2.7.8.7). Catalysed by holo-[acyl-carrier protein] synthase: GJV80_22380.
  Pyruvate => (S)-2-Acetolactate. (S)-2-Acetolactate + CO2 <=> 2 Pyruvate (R00226, EC 2.2.1.6). Catalysed by acetolactate synthase I/II/III large subunit: GJV80_01455, GJV80_10155; acetolactate synthase I/III small subunit: ilvN (GJV80_10150).
  (S)-2-Acetolactate => (R)-2,3-Dihydroxy-3-methylbutanoate. (R)-2,3-Dihydroxy-3-methylbutanoate + NADP+ <=> (S)-2-Acetolactate + NADPH + H+ (R04439, EC 1.1.1.86). Catalysed by ketol-acid reductoisomerase: ilvC (GJV80_10145).
  (R)-2,3-Dihydroxy-3-methylbutanoate => 3-Methyl-2-oxobutanoic acid. (R)-2,3-Dihydroxy-3-methylbutanoate <=> 3-Methyl-2-oxobutanoic acid + H2O (R04441, EC 4.2.1.9). Catalysed by dihydroxy-acid dehydratase: ilvD (GJV80_10240).
  Pantetheine => Pantetheine 4'-phosphate. ATP + Pantetheine <=> ADP + Pantetheine 4'-phosphate (R02971, EC 2.7.1.33). Catalysed by type I pantothenate kinase: GJV80_22370.
  N-((R)-Pantothenoyl)-L-cysteine => (R)-4'-Phosphopantothenoyl-L-cysteine. ATP + N-((R)-Pantothenoyl)-L-cysteine <=> ADP + (R)-4'-Phosphopantothenoyl-L-cysteine (R04391, EC 2.7.1.33). Catalysed by type I pantothenate kinase: GJV80_22370.

Modules complete in this genome
  Valine/isoleucine biosynthesis, pyruvate => valine / 2-oxobutanoate => isoleucine (M00019)
  Coenzyme A biosynthesis, pantothenate => CoA (M00120)
